DTTP biosynthesis in Mycobacterium vicinigordonae

Class: Pyrimidine metabolism. Proteins placed by automatic annotation (unreviewed entries).

Member: thymidylate synthase (EC 2.1.1.45). Genes: thyA (H0P51_10810, A0A7D6E4B6)
  dUMP + (6R)-5,10-methylene-5,6,7,8-tetrahydrofolate = 7,8-dihydrofolate + dTMP [RHEA:12104]
Member: thymidylate synthase (FAD) (EC 2.1.1.148). Genes: thyX (H0P51_10850, A0A7D6E1C6)
  dUMP + (6R)-5,10-methylene-5,6,7,8-tetrahydrofolate + NADPH + H(+) = dTMP + (6S)-5,6,7,8-tetrahydrofolate + NADP(+) [RHEA:29043]
